Glyoxylate and dicarboxylate metabolism in Gloeomargarita lithophora Alchichica D10
Subsystem of EMBL GEMs Gloeomargarita lithophora Alchichica D10, a genome-scale metabolic model of Gloeomargarita lithophora Alchichica D10. It holds 4 reactions and 5 genes.
The model file names no subsystems; reactions are grouped by the subsystem or pathway that their identifiers have in BiGG, VMH, KEGG or MetaCyc, so a group may be only a fragment of its pathway.

reaction | equation | compartment | EC | gene rule | PMID
FDH6pp: Formate Dehydrogenase (ferrocytochrome c6) (periplasm) | Formate [cytosol] + 2 Ferricytochrome c6 [periplasm] → CO2 [cytosol] + H+ [cytosol] + 2 Ferrocytochrome c6 [periplasm] | several | - | - | -
GLYCTO1: Glycolate oxidase | Glycolate + O2 → Glyoxylate + Hydrogen peroxide | cytosol | 1.1.3.15 | WP_071453328.1 and WP_071453974.1 and WP_084111543.1 | -
SPT_syn: Serine-glyoxilate aminotransferase | Glyoxylate + L-Serine ⇌ Glycine + Hydroxypyruvate | cytosol | 2.6.1.45 | WP_071454864.1 | -
GLYO1: Glycine oxidase | Glycine + H2O + O2 → Glyoxylate + Hydrogen peroxide + Ammonium | cytosol | 1.4.3.19, 1.4.3.3 | WP_084111647.1 | -

Genes: WP_071453328.1, WP_071453974.1, WP_084111543.1, WP_084111647.1, WP_071454864.1